Organism: Pueribacillus theae. Proteins placed by automatic annotation (unreviewed entries).

Sub-pathway: 7,8-diaminononanoate from 8-amino-7-oxononanoate (SAM route)
Step 1 of 1: adenosylmethionine--8-amino-7-oxononanoate transaminase (EC 2.6.1.62). Genes: bioA (DCC39_01730, A0A2U1K7G0)
  (8S)-8-amino-7-oxononanoate + S-adenosyl-L-methionine = S-adenosyl-4-methylsulfanyl-2-oxobutanoate + (7R,8S)-7,8-diammoniononanoate [RHEA:16861]

Sub-pathway: biotin from 7,8-diaminononanoate
Step 1 of 2: dethiobiotin synthase (EC 6.3.3.3). Genes: bioD (DCC39_01720, A0A2U1K7V4)
  (7R,8S)-7,8-diammoniononanoate + CO2 + ATP = (4R,5S)-dethiobiotin + ADP + phosphate + 3 H(+) [RHEA:15805]
  (7R,8S)-8-amino-7-(carboxyamino)nonanoate + ATP = (4R,5S)-dethiobiotin + ADP + phosphate + H(+) [RHEA:63684]
Step 2 of 2: biotin synthase (EC 2.8.1.6). Genes: bioB (DCC39_01715, A0A2U1K820)
  (4R,5S)-dethiobiotin + (sulfur carrier)-SH + 2 reduced [2Fe-2S]-[ferredoxin] + 2 S-adenosyl-L-methionine = (sulfur carrier)-H + biotin + 2 5'-deoxyadenosine + 2 L-methionine + 2 oxidized [2Fe-2S]-[ferredoxin] [RHEA:22060]

Not placed at a step:
Member: 8-amino-7-oxononanoate synthase (EC 2.3.1.47). Genes: DCC39_01725 (A0A2U1K7J5)
  6-carboxyhexanoyl-[ACP] + L-alanine + H(+) = (8S)-8-amino-7-oxononanoate + holo-[ACP] + CO2 [RHEA:42288]

Pathway: biotin biosynthesis (cofactor biosynthesis) in Pueribacillus theae.
